5-phospho-alpha-D-ribose 1-diphosphate biosynthesis in Achromobacter pestifer

Class: Metabolic intermediate biosynthesis. Proteins placed by automatic annotation (unreviewed entries).

Sub-pathway: 5-phospho-alpha-D-ribose 1-diphosphate from D-ribose 5-phosphate (route I)
Step 1 of 1: ribose-phosphate diphosphokinase (EC 2.7.6.1). Genes: prs_1 (LMG3431_02872, A0A6S6YX92), prs (FOC84_17855, A0A7D4HZR5)
  D-ribose 5-phosphate + ATP = 5-phospho-alpha-D-ribose 1-diphosphate + AMP + H(+) [RHEA:15609]

Sub-pathway: 5-phospho-alpha-D-ribose 1-diphosphate from D-ribose 5-phosphate (route II)
Step 3 of 3: ribose 1,5-bisphosphate phosphokinase (EC 2.7.4.23). Genes: phnN (LMG3431_06112, A0A6S7B1I2), phnN (FOC84_20575, A0A7D4IA27)
  alpha-D-ribose 1,5-bisphosphate + ATP = 5-phospho-alpha-D-ribose 1-diphosphate + ADP [RHEA:20109]
